Organism: Microbacterium oxydans. Proteins placed by automatic annotation (unreviewed entries).

Member: anhydro-N-acetylmuramic acid kinase (EC 2.7.1.170). Genes: anmK (RS83_00788, A0A0F0LB21)
  1,6-anhydro-N-acetyl-beta-muramate + ATP + H2O = N-acetyl-D-muramate 6-phosphate + ADP + H(+) [RHEA:24952]

Pathway: 1,6-anhydro-N-acetylmuramate degradation (amino-sugar metabolism) in Microbacterium oxydans.
